Organism: Olea europaea
Source: MapMan bin assignment (PLAZA 5.0)

Genes assigned to this bin (2):
- Oeu050639.2
- Oeu032696.1

MapMan bin: RNA processing > messenger ribonucleoparticle (mRNP) export > TREX-2 mRNP trafficking complex > scaffold component GANP/SAC3
Identifier: 16.10.2.1
Parent bin: RNA processing > messenger ribonucleoparticle (mRNP) export > TREX-2 mRNP trafficking complex
